TCA cycle in Dactylosporangium aurantiacum NRRL B-8018

Genome GCF_025264705.1 (Actinomycetota); 13 of 16 orthologous groups present.

- GltA, Citrate synthase (COG0372; EC 2.3.3.16): Daura_RS10890 (WP_033367630.1, 428 aa), Daura_RS34915 (WP_033365647.1, 263 aa), Daura_RS49365 (WP_033364902.1, 365 aa)
  oxaloacetate + acetyl-CoA + H2O = citrate + CoA + H(+)
- AcnA, Aconitase A (COG1048; EC 4.2.1.3): Daura_RS09805 (WP_033362981.1, 922 aa)
  citrate = D-threo-isocitrate
- Icd, Isocitrate dehydrogenase (COG0538; EC 1.1.1.42): Daura_RS47850 (WP_033357594.1, 405 aa)
  D-threo-isocitrate + NADP(+) = 2-oxoglutarate + CO2 + NADPH
- LeuB, Isocitrate dehydrogenase (COG0473; EC 1.1.1.42): Daura_RS07300 (WP_033364593.1, 342 aa), Daura_RS19765 (WP_033361778.1, 364 aa), Daura_RS31760 (WP_081971562.1, 505 aa)
  D-threo-isocitrate + NADP(+) = 2-oxoglutarate + CO2 + NADPH
- SucA, 2-oxoglutarate dehydrogenase complex, dehydrogenase (E1) component (COG0567; EC 1.2.4.2): Daura_RS05360 (WP_033358455.1, 1257 aa)
  N(6)-[(R)-lipoyl]-L-lysyl-[protein] + 2-oxoglutarate + H(+) = N(6)-[(R)-S(8)-succinyldihydrolipoyl]-L-lysyl-[protein] + CO2
- SucD, Succinyl-CoA synthetase, alpha subunit (COG0074; EC 6.2.1.5): Daura_RS47890 (WP_033357601.1, 295 aa)
  succinate + ATP + CoA = succinyl-CoA + ADP + phosphate
- SucC, Succinyl-CoA synthetase, beta subunit (COG0045; EC 6.2.1.5): Daura_RS47895 (WP_033357602.1, 391 aa)
  succinate + ATP + CoA = succinyl-CoA + ADP + phosphate
- SdhA, Succinate dehydrogenase, flavoprotein subunit (COG1053; EC 1.3.5.1): Daura_RS04865 (WP_033358397.1, 621 aa), Daura_RS14225 (WP_033362684.1, 645 aa)
  a quinone + succinate = fumarate + a quinol
- SdhB/FrdB, Succinate dehydrogenase, Fe-S protein subunit (COG0479; EC 1.3.5.1): Daura_RS04860 (WP_033358396.1, 340 aa), Daura_RS14230 (WP_033362683.1, 247 aa)
  a quinone + succinate = fumarate + a quinol
- TtdA, Fumarate hydratase class I, N-terminal domain (COG1951; EC 4.2.1.2): Daura_RS01485 (WP_033363185.1, 542 aa)
  (S)-malate = fumarate + H2O
- FumA, Fumarate hydratase class I, C-terminal domain (COG1838; EC 4.2.1.2): Daura_RS01485 (WP_033363185.1, 542 aa)
  (S)-malate = fumarate + H2O
- FumC, Fumarase hydratase, class II (COG0114; EC 4.2.1.2): Daura_RS01530 (WP_033363180.1, 460 aa), Daura_RS28510 (WP_033360522.1, 484 aa)
  (S)-malate = fumarate + H2O
- Mdh, Malate dehydrogenase (COG0039; EC 1.1.1.37): Daura_RS33910 (WP_033359067.1, 328 aa)
  (S)-malate + NAD(+) = oxaloacetate + NADH + H(+)
Not found in this genome: AcnB (COG1049), IcdM (COG2838), AllD (COG2055)
